L-histidine degradation into L-glutamate in Natrarchaeobaculum sulfurireducens

Class: Amino-acid degradation. Proteins placed by automatic annotation (unreviewed entries).

Sub-pathway: N-formimidoyl-L-glutamate from L-histidine
Step 1 of 3: histidine ammonia-lyase (EC 4.3.1.3). Genes: AArcMg_1122 (A0A346PNP3)
  L-histidine = trans-urocanate + NH4(+) [RHEA:21232]
Step 2 of 3: urocanate hydratase (EC 4.2.1.49). Genes: hutU (AArcMg_1125, A0A346PNP6)
  4-imidazolone-5-propanoate = trans-urocanate + H2O [RHEA:13101]
Step 3 of 3: imidazolonepropionase (EC 3.5.2.7). Genes: hutI (AArcMg_1123, A0A346PNP4)
  4-imidazolone-5-propanoate + H2O = N-formimidoyl-L-glutamate [RHEA:23660]
